Protein biosynthesis > ribosome biogenesis > large ribosomal subunit (LSU) > LSU processome > pre-60S ribosomal subunit nuclear export > export factor (ARX1)
Carica papaya, MapMan bin assignment (PLAZA 5.0)

Identifier: 17.1.2.2.2.2
Parent bin: Protein biosynthesis > ribosome biogenesis > large ribosomal subunit (LSU) > LSU processome > pre-60S ribosomal subunit nuclear export

Genes assigned to this bin (1):
- Cpa.g.sc120.60
